A KEGG organism pathway
Organism: Spongiibacter nanhainus (Prokaryotes > Bacteria > other Gammaproteobacteria > Spongiibacter)
Projected from a reference pathway through KEGG orthologs, so not all of it need apply to this organism.
Only part of this genome's gene assignments is listed here.

Reactions:
- 5-Carboxy-2-pentenoyl-CoA => (3S)-3-Hydroxyadipyl-CoA. 5-Carboxy-2-pentenoyl-CoA + H2O <=> (3S)-3-Hydroxyadipyl-CoA (R06942, EC 4.2.1.17). Catalysed by 3-hydroxyacyl-CoA dehydrogenase / enoyl-CoA hydratase / 3-hydroxybutyryl-CoA epimerase: I6N98_11120, I6N98_13305, I6N98_16420; 3-hydroxyacyl-CoA dehydrogenase / enoyl-CoA hydratase / 3-hydroxybutyryl-CoA epimerase / enoyl-CoA isomerase: fadB (I6N98_08660).
- (3S)-3-Hydroxyadipyl-CoA => 3-Oxoadipyl-CoA. (3S)-3-Hydroxyadipyl-CoA + NAD+ <=> 3-Oxoadipyl-CoA + NADH + H+ (R06941, EC 1.1.1.35). Catalysed by 3-hydroxyacyl-CoA dehydrogenase / enoyl-CoA hydratase / 3-hydroxybutyryl-CoA epimerase: I6N98_11120, I6N98_13305, I6N98_16420; 3-hydroxyacyl-CoA dehydrogenase / enoyl-CoA hydratase / 3-hydroxybutyryl-CoA epimerase / enoyl-CoA isomerase: fadB.

Name of this pathway: Caprolactam degradation - Spongiibacter nanhainus
KEGG pathway snan00930
Class: Metabolism > Xenobiotics biodegradation and metabolism
